Organism: Drosophila busckii. Proteins placed by automatic annotation (unreviewed entries).

Sub-pathway: glutaryl-CoA from L-lysine
Step 1 of 6: saccharopine dehydrogenase (NADP(+), L-lysine-forming) (EC 1.5.1.8); saccharopine dehydrogenase (NAD(+), L-glutamate-forming) (EC 1.5.1.9). Genes: Dbus_chr2Lg1030 (A0A0M4EQC8)
  L-saccharopine + NADP(+) + H2O = L-lysine + 2-oxoglutarate + NADPH + H(+) [RHEA:19373]
  L-saccharopine + NAD(+) + H2O = (S)-2-amino-6-oxohexanoate + L-glutamate + NADH + H(+) [RHEA:24520]

Not placed at a step:
Other members. Genes: Dbus_chr3Rg1127 (A0A0M4ELX3)

Pathway: L-lysine degradation via saccharopine pathway (amino-acid degradation) in Drosophila busckii.
